# Coenzyme metabolism > iron-sulfur cluster assembly machinery > plastidial SUF system > assembly phase > SUF-BCD scaffold complex

Organism: Solanum tuberosum
Source: MapMan bin assignment (PLAZA 5.0)

Coenzyme metabolism > iron-sulfur cluster assembly machinery > plastidial SUF system > assembly phase > SUF-BCD scaffold complex > component SUF-B (2):
- LOC102590382 (UPF0051 protein ABCI8, chloroplastic-like)
- LOC102592799 (UPF0051 protein ABCI8, chloroplastic)

Coenzyme metabolism > iron-sulfur cluster assembly machinery > plastidial SUF system > assembly phase > SUF-BCD scaffold complex > component SUF-C (1):
LOC102591937

Coenzyme metabolism > iron-sulfur cluster assembly machinery > plastidial SUF system > assembly phase > SUF-BCD scaffold complex > component SUF-D (1):
LOC102599443

Identifier: 7.11.1.1.1
Parent bin: Coenzyme metabolism > iron-sulfur cluster assembly machinery > plastidial SUF system > assembly phase
Child terms with annotated genes: Coenzyme metabolism > iron-sulfur cluster assembly machinery > plastidial SUF system > assembly phase > SUF-BCD scaffold complex > component SUF-B (2); Coenzyme metabolism > iron-sulfur cluster assembly machinery > plastidial SUF system > assembly phase > SUF-BCD scaffold complex > component SUF-C (1); Coenzyme metabolism > iron-sulfur cluster assembly machinery > plastidial SUF system > assembly phase > SUF-BCD scaffold complex > component SUF-D (1)
